Organism: Zoysia japonica ssp. nagirizaki
Source: MapMan bin assignment (PLAZA 5.0)

Genes assigned to this bin (2):
- Zjn_sc00152.1.g00120.1.sm.mkhc
- Zjn_sc00184.1.g00030.1.am.mkhc

MapMan bin: Photosynthesis > photophosphorylation > linear electron flow > ferredoxin-NADP reductase (FNR) activity > ferredoxin-NADP oxidoreductase
Identifier: 1.1.5.2.1
Parent bin: Photosynthesis > photophosphorylation > linear electron flow > ferredoxin-NADP reductase (FNR) activity
